Organism: Yersinia enterocolitica. Proteins placed by automatic annotation (unreviewed entries).

Sub-pathway: chorismate from D-erythrose 4-phosphate and phosphoenolpyruvate
Step 6 of 7: 3-phosphoshikimate 1-carboxyvinyltransferase (EC 2.5.1.19). Genes: aroA (I7ICV6)
  3-phosphoshikimate + phosphoenolpyruvate = 5-O-(1-carboxyvinyl)-3-phosphoshikimate + phosphate [RHEA:21256]

Pathway: chorismate biosynthesis (metabolic intermediate biosynthesis) in Yersinia enterocolitica.
